Organism: Trifolium pratense
Source: MapMan bin assignment (PLAZA 5.0)

Genes assigned to this bin (2):
- TPR.G30364
- TPR.G6643

MapMan bin: Photosynthesis > photophosphorylation > photosystem I > PS-I complex > component PsaC
Identifier: 1.1.4.2.3
Parent bin: Photosynthesis > photophosphorylation > photosystem I > PS-I complex
